Monobactam biosynthesis - Paucilactobacillus hokkaidonensis
KEGG pathway lho00261
Organism: Paucilactobacillus hokkaidonensis (Prokaryotes > Bacteria > Bacilli > Paucilactobacillus)
Genes are placed on KEGG's reference pathway by orthology. The organism may not use every step.
Only part of this genome's gene assignments is listed here.
Class: Metabolism > Biosynthesis of other secondary metabolites

[Reactions]
* L-Aspartate => 4-Phospho-L-aspartate. ATP + L-Aspartate <=> ADP + 4-Phospho-L-aspartate (R00480, EC 2.7.2.4). Catalysed by aspartate kinase: lysC (LOOC260_115480).
* Pyruvate + L-Aspartate 4-semialdehyde => (2S,4S)-4-Hydroxy-2,3,4,5-tetrahydrodipicolinate. L-Aspartate 4-semialdehyde + Pyruvate <=> (2S,4S)-4-Hydroxy-2,3,4,5-tetrahydrodipicolinate + H2O (R10147, EC 4.3.3.7). Catalysed by 4-hydroxy-tetrahydrodipicolinate synthase: LOOC260_113270.
* (2S,4S)-4-Hydroxy-2,3,4,5-tetrahydrodipicolinate => 2,3,4,5-Tetrahydrodipicolinate. 2,3,4,5-Tetrahydrodipicolinate + NAD+ + H2O <=> (2S,4S)-4-Hydroxy-2,3,4,5-tetrahydrodipicolinate + NADH + H+ (R04198, EC 1.17.1.8). Catalysed by 4-hydroxy-tetrahydrodipicolinate reductase: dapB (LOOC260_111370).
* (2S,4S)-4-Hydroxy-2,3,4,5-tetrahydrodipicolinate => 2,3,4,5-Tetrahydrodipicolinate. 2,3,4,5-Tetrahydrodipicolinate + NADP+ + H2O <=> (2S,4S)-4-Hydroxy-2,3,4,5-tetrahydrodipicolinate + NADPH + H+ (R04199, EC 1.17.1.8). Catalysed by 4-hydroxy-tetrahydrodipicolinate reductase: dapB.

[Other genes on the map]
* LOOC260_102000: aspartate-semialdehyde dehydrogenase [K00133; EC 1.2.1.11]
* LOOC260_119760: aspartate-semialdehyde dehydrogenase [K00133; EC 1.2.1.11]
